Ubiquinone biosynthesis in Ferriphaselus amnicola OYT1

Genome GCF_000974685.2 (Betaproteobacteria); 7 of 9 orthologous groups present.

- UbiA, 4-hydroxybenzoate polyprenyltransferase (COG0382; EC 2.5.1.39): OYT1_RS13490 (WP_084612052.1, 295 aa)
  an all-trans-polyprenyl diphosphate + 4-hydroxybenzoate = a 4-hydroxy-3-(all-trans-polyprenyl)benzoate + diphosphate
- UbiD, 3-polyprenyl-4-hydroxybenzoate decarboxylase catalytic subunit (COG0043; EC 4.1.1.98): OYT1_RS12805 (WP_062626452.1, 487 aa)
  a 4-hydroxy-3-(all-trans-polyprenyl)benzoate + H(+) = a 2-(all-trans-polyprenyl)phenol + CO2
- UbiX, 3-polyprenyl-4-hydroxybenzoate decarboxylase partner subunit (COG0163; EC 2.5.1.129): OYT1_RS02750 (WP_062625449.1, 199 aa)
  dimethylallyl phosphate + FMNH2 = prenylated FMNH2 + phosphate
- UbiH, 2-polyprenyl-6-methoxyphenol hydroxylase (COG0654; EC 1.14.13.240): OYT1_RS01445 (WP_062625678.1, 385 aa), OYT1_RS04975 (WP_062627410.1, 384 aa)
  a 2-(all-trans-polyprenyl)phenol + NADPH + O2 + H(+) = a 3-(all-trans-polyprenyl)benzene-1,2-diol + NADP(+) + H2O
- AarF, Probable protein kinase of UbiI (COG0661): OYT1_RS02910 (WP_062625419.1, 560 aa), OYT1_RS12210 (WP_062626560.1, 507 aa)
- UbiG, 2-polyprenyl-6-hydroxyphenol methylase (COG2227; EC 2.1.1.222): OYT1_RS00095 (WP_062627259.1, 218 aa), OYT1_RS01815 (WP_062625608.1, 247 aa), OYT1_RS06030 (WP_062627059.1, 231 aa), OYT1_RS11400 (WP_062626708.1, 199 aa)
  a 3-(all-trans-polyprenyl)benzene-1,2-diol + S-adenosyl-L-methionine = a 2-methoxy-6-(all-trans-polyprenyl)phenol + S-adenosyl-L-homocysteine + H(+)
- COQ7, Demethoxyubiquinone hydroxylase (COG2941; EC 1.14.99.60): OYT1_RS11890 (WP_062626619.1, 208 aa)
  a 5-methoxy-2-methyl-3-(all-trans-polyprenyl)benzene-1,4-diol + AH2 + O2 = a 3-demethylubiquinol + A + H2O
Not found in this genome: UbiC (COG3161), COQ4 (COG5031)
